# Cell division > DNA replication > elongation > single-stranded-DNA binding RPA complex > component RPA2

Organism: Manihot esculenta
Source: MapMan bin assignment (MapMan store resource 540)

Genes assigned to this bin (2):
- manes.06g023600
- LOC110610963 (replication protein A 32 kDa subunit A)

Identifier: 13.1.3.5.2
Parent bin: Cell division > DNA replication > elongation > single-stranded-DNA binding RPA complex
